Amino sugar and nucleotide sugar metabolism - Pseudomonas hamedanensis
KEGG pathway phv00520
Organism: Pseudomonas hamedanensis (Prokaryotes > Bacteria > other Gammaproteobacteria > Pseudomonas)
Genes are placed on KEGG's reference pathway by orthology. The organism may not use every step.
Only part of this genome's gene assignments is listed here.
Class: Metabolism > Glycan biosynthesis and metabolism

## UDP-MurNAc biosynthesis, Fru-6P => UDP-MurNAc (module M00995, complete in this genome)
1. D-Fructose 6-phosphate => D-Glucosamine 6-phosphate. L-Glutamine + D-Fructose 6-phosphate <=> L-Glutamate + D-Glucosamine 6-phosphate (R00768, EC 2.6.1.16). Catalysed by glutamine---fructose-6-phosphate transaminase (isomerizing): HU739_012470, glmS (HU739_017725).
2. D-Glucosamine 6-phosphate <=> alpha-D-Glucosamine 1-phosphate. alpha-D-Glucosamine 1-phosphate <=> D-Glucosamine 6-phosphate (R02060, EC 5.4.2.10). Catalysed by phosphoglucosamine mutase: glmM (HU739_013730).
3. alpha-D-Glucosamine 1-phosphate => N-Acetyl-alpha-D-glucosamine 1-phosphate. Acetyl-CoA + alpha-D-Glucosamine 1-phosphate <=> CoA + N-Acetyl-alpha-D-glucosamine 1-phosphate (R05332, EC 2.3.1.157). Catalysed by bifunctional UDP-N-acetylglucosamine pyrophosphorylase / glucosamine-1-phosphate N-acetyltransferase: HU739_002790, glmU (HU739_017715).
4. N-Acetyl-alpha-D-glucosamine 1-phosphate => UDP-N-acetyl-alpha-D-glucosamine. UTP + N-Acetyl-alpha-D-glucosamine 1-phosphate <=> Diphosphate + UDP-N-acetyl-alpha-D-glucosamine (R00416, EC 2.7.7.23). Catalysed by bifunctional UDP-N-acetylglucosamine pyrophosphorylase / glucosamine-1-phosphate N-acetyltransferase: HU739_002790, glmU.
5. UDP-N-acetyl-alpha-D-glucosamine => UDP-N-acetyl-3-(1-carboxyvinyl)-D-glucosamine. Phosphoenolpyruvate + UDP-N-acetyl-alpha-D-glucosamine <=> UDP-N-acetyl-3-(1-carboxyvinyl)-D-glucosamine + Orthophosphate (R00660, EC 2.5.1.7). Catalysed by UDP-N-acetylglucosamine 1-carboxyvinyltransferase: murA (HU739_013145).
6. UDP-N-acetyl-3-(1-carboxyvinyl)-D-glucosamine => UDP-N-acetylmuramate. UDP-N-acetylmuramate + NAD+ <=> UDP-N-acetyl-3-(1-carboxyvinyl)-D-glucosamine + NADH + H+ (R03191, EC 1.3.1.98). Catalysed by UDP-N-acetylmuramate dehydrogenase: murB (HU739_021455). Alternatively: UDP-N-acetylmuramate + NADP+ <=> UDP-N-acetyl-3-(1-carboxyvinyl)-D-glucosamine + NADPH + H+ (R03192, EC 1.3.1.98). Catalysed by UDP-N-acetylmuramate dehydrogenase: murB.

## UDP-MurNAc biosynthesis, anhMurNAc => UDP-MurNAc (module M00996, complete in this genome)
1. 1,6-Anhydro-N-acetyl-beta-muramate => N-Acetylmuramic acid 6-phosphate. ATP + 1,6-Anhydro-N-acetyl-beta-muramate + H2O <=> ADP + N-Acetylmuramic acid 6-phosphate (R12755, EC 2.7.1.170). Catalysed by anhydro-N-acetylmuramic acid kinase: HU739_026245.
2. N-Acetylmuramic acid 6-phosphate => N-Acetylmuramate. N-Acetylmuramic acid 6-phosphate + H2O <=> N-Acetylmuramate + Orthophosphate (R11785, EC 3.1.3.105). Catalysed by N-acetyl-D-muramate 6-phosphate phosphatase: mupP (HU739_021015).
3. N-Acetylmuramate => N-Acetylmuramic acid alpha-1-phosphate. N-Acetylmuramate + ATP <=> N-Acetylmuramic acid alpha-1-phosphate + ADP (R11024, EC 2.7.1.221). Catalysed by N-acetylmuramate 1-kinase: HU739_026395.
4. N-Acetylmuramic acid alpha-1-phosphate => UDP-N-acetylmuramate. N-Acetylmuramic acid alpha-1-phosphate + UTP <=> UDP-N-acetylmuramate + Diphosphate (R11025, EC 2.7.7.99). Catalysed by N-acetyl-alpha-D-muramate 1-phosphate uridylyltransferase: HU739_026390.

## UDP-Glc biosynthesis, Glc => UDP-Glc (module M00549, complete in this genome)
1. alpha-D-Glucose => alpha-D-Glucose 6-phosphate. ATP + alpha-D-Glucose <=> ADP + alpha-D-Glucose 6-phosphate (R01786, EC 2.7.1.2). Catalysed by glucokinase: HU739_022540.
2. alpha-D-Glucose 6-phosphate <=> D-Glucose 1-phosphate. D-Glucose 1-phosphate <=> alpha-D-Glucose 6-phosphate (R00959, EC 5.4.2.2). Catalysed by phosphoglucomutase: pgm (HU739_003945); phosphomannomutase / phosphoglucomutase: HU739_018575.
3. D-Glucose 1-phosphate <=> UDP-glucose. UTP + D-Glucose 1-phosphate <=> Diphosphate + UDP-glucose (R00289, EC 2.7.7.9). Catalysed by UTP--glucose-1-phosphate uridylyltransferase: galU (HU739_000440), galU (HU739_003480).

## GDP-Man biosynthesis, Fru-6P => GDP-Man (module M01000, complete in this genome)
1. D-Fructose 6-phosphate <=> D-Mannose 6-phosphate. D-Mannose 6-phosphate <=> D-Fructose 6-phosphate (R00772, EC 5.3.1.8). Catalysed by mannose-1-phosphate guanylyltransferase / mannose-6-phosphate isomerase: HU739_012765, HU739_017835.
2. D-Mannose 6-phosphate <=> D-Mannose 1-phosphate (R01818, EC 5.4.2.8). Catalysed by phosphomannomutase / phosphoglucomutase: HU739_018575.
3. D-Mannose 1-phosphate <=> GDP-mannose. GTP + D-Mannose 1-phosphate <=> Diphosphate + GDP-mannose (R00885, EC 2.7.7.13). Catalysed by mannose-1-phosphate guanylyltransferase / mannose-6-phosphate isomerase: HU739_012765, HU739_017835.

## UDP-GlcA/GalA biosynthesis, UDP-Glc => UDP-GlcA => UDP-GalA (module M00999, complete in this genome)
1. UDP-glucose => UDP-glucuronate. UDP-glucose + H2O + 2 NAD+ <=> UDP-glucuronate + 2 NADH + 2 H+ (R00286, EC 1.1.1.22). Catalysed by UDPglucose 6-dehydrogenase: HU739_004440, HU739_004525, HU739_007335.
2. UDP-glucuronate <=> UDP-D-galacturonate (R01385, EC 5.1.3.6). Catalysed by UDP-glucuronate 4-epimerase: HU739_007340.

## UDP-Galf biosynthesis, UDP-Glc => UDP-Galf (module M01004, complete in this genome)
1. UDP-glucose <=> UDP-alpha-D-galactose (R00291, EC 5.1.3.2). Catalysed by UDP-glucose 4-epimerase: galE (HU739_000445), galE (HU739_004475), galE (HU739_004695), HU739_020880, HU739_025840.
2. UDP-alpha-D-galactose <=> UDP-alpha-D-galactofuranose (R00505, EC 5.4.99.9). Catalysed by UDP-galactopyranose mutase: glf (HU739_004685).

## Further reactions
N-Acetyl-D-glucosamine 6-phosphate => D-Glucosamine 6-phosphate. N-Acetyl-D-glucosamine 6-phosphate + H2O <=> D-Glucosamine 6-phosphate + Acetate (R02059, EC 3.5.1.25). Catalysed by N-acetylglucosamine-6-phosphate deacetylase: nagA (HU739_012465).
N-Acetyl-D-glucosamine => N-Acetyl-D-glucosamine 6-phosphate. Protein N(pi)-phospho-L-histidine + N-Acetyl-D-glucosamine <=> Protein histidine + N-Acetyl-D-glucosamine 6-phosphate (R05199, EC 2.7.1.193). Catalysed by N-acetylglucosamine PTS system EIICBA or EIICB component: nagE (HU739_012480).
N-Acetyl-D-glucosamine => N-Acetyl-alpha-D-glucosamine 1-phosphate. N-Acetyl-D-glucosamine + ATP <=> N-Acetyl-alpha-D-glucosamine 1-phosphate + ADP (R08968, EC 2.7.1.162, 2.7.1.-). Catalysed by N-acetylmuramate 1-kinase: HU739_026395.
Chitobiose => N-Acetyl-D-glucosamine. Chitobiose + H2O <=> 2 N-Acetyl-D-glucosamine (R00022, EC 3.2.1.52). Catalysed by beta-N-acetylhexosaminidase: nagZ (HU739_000265).
alpha-D-Glucose 6-phosphate <=> beta-D-Fructose 6-phosphate (R02740, EC 5.3.1.9). Catalysed by glucose-6-phosphate isomerase: pgi (HU739_024775).
alpha-D-Glucose 6-phosphate <=> D-Fructose 6-phosphate (R13199, EC 5.3.1.9). Catalysed by glucose-6-phosphate isomerase: pgi.
D-Glucose 1-phosphate <=> CDP-glucose. CTP + D-Glucose 1-phosphate <=> Diphosphate + CDP-glucose (R00956, EC 2.7.7.33). Catalysed by glucose-1-phosphate cytidylyltransferase: rfbF (HU739_010050).
D-Glucose 1-phosphate => dTDP-glucose. dTTP + D-Glucose 1-phosphate <=> Diphosphate + dTDP-glucose (R02328, EC 2.7.7.24). Catalysed by glucose-1-phosphate thymidylyltransferase: rfbA (HU739_020935).
UDP-L-arabinose <=> UDP-L-arabinofuranose (R09009, EC 5.4.99.9). Catalysed by UDP-galactopyranose mutase: glf.
GDP-mannose => GDP-D-mannuronate. GDP-mannose + H2O + 2 NAD+ <=> GDP-D-mannuronate + 2 NADH + 2 H+ (R00880, EC 1.1.1.132). Catalysed by GDP-mannose 6-dehydrogenase: HU739_012710.
D-Fructose => D-Fructose 6-phosphate. ATP + D-Fructose <=> ADP + D-Fructose 6-phosphate (R00760, EC 2.7.1.4). Catalysed by fructokinase: HU739_003710.

## Modules complete in this genome
UDP-Glc biosynthesis, Glc => UDP-Glc (M00549)
UDP-GlcNAc biosynthesis, prokaryotes, Fru-6P => UDP-GlcNAc (M00909)
UDP-MurNAc biosynthesis, Fru-6P => UDP-MurNAc (M00995)
UDP-GlcA/GalA biosynthesis, UDP-Glc => UDP-GlcA => UDP-GalA (M00999)
UDP-MurNAc biosynthesis, anhMurNAc => UDP-MurNAc (M00996)
UDP-Galf biosynthesis, UDP-Glc => UDP-Galf (M01004)
GDP-Man biosynthesis, Fru-6P => GDP-Man (M01000)
